# Cytoskeleton organisation > microtubular network > microtubule Tubulin heterodimer formation > Augmin gamma-Tubulin Ring Complex recruiting complex > component AUG1

Organism: Ceratophyllum demersum
Source: MapMan bin assignment (PLAZA 5.0)

Genes assigned to this bin (2):
- CDE04G1366
- CDE07G0389

Identifier: 20.1.2.2.1
Parent bin: Cytoskeleton organisation > microtubular network > microtubule Tubulin heterodimer formation > Augmin gamma-Tubulin Ring Complex recruiting complex
